MapMan bin: Vesicle trafficking > post-Golgi trafficking > target membrane fusion > membrane fusion complexes > R-type SNARE longin components > VAMP7-group component
Species: Davidia involucrata
Database: MapMan bin assignment (PLAZA 5.0)
Identifier: 22.3.5.1.5.1
Parent bin: Vesicle trafficking > post-Golgi trafficking > target membrane fusion > membrane fusion complexes > R-type SNARE longin components

Genes assigned to this bin (14):
Dinv04110, Dinv04662, Dinv05000, Dinv08946, Dinv10933, Dinv11823, Dinv11872, Dinv18206, Dinv19214, Dinv22824, Dinv29571, Dinv36476, Dinv38260, Dinv44386
